MapMan bin: Protein biosynthesis > translation initiation > mRNA loading > eIF4F mRNA unwinding complex
Species: Panicum hallii
Database: MapMan bin assignment (PLAZA 5.0)
Identifier: 17.4.2.3
Parent bin: Protein biosynthesis > translation initiation > mRNA loading
Child terms with annotated genes: Protein biosynthesis > translation initiation > mRNA loading > eIF4F mRNA unwinding complex > component eIF4E (1); Protein biosynthesis > translation initiation > mRNA loading > eIF4F mRNA unwinding complex > component eIF4G (2)

Protein biosynthesis > translation initiation > mRNA loading > eIF4F mRNA unwinding complex > component eIF4E (1):
- Pahal.5G004200

Protein biosynthesis > translation initiation > mRNA loading > eIF4F mRNA unwinding complex > component eIF4G (2):
Pahal.7G238300, Pahal.2G406800
